Pathway: Glyoxylate and dicarboxylate metabolism - Candidatus Methylacidiphilum fumarolicum
KEGG pathway mfh00630
Organism: Candidatus Methylacidiphilum fumarolicum (Prokaryotes > Bacteria > Verrucomicrobiota > Methylacidiphilum)
Genes are placed on KEGG's reference pathway by orthology. The organism may not use every step.
Class: Metabolism > Carbohydrate metabolism

## Glyoxylate cycle (module M00012, complete in this genome)
(1) Acetyl-CoA + Oxaloacetate <=> Citrate. Citrate + CoA <=> Acetyl-CoA + H2O + Oxaloacetate (R00351, EC 2.3.3.5). Catalysed by 2-methylcitrate synthase: prpC (MFUM_2120).
(2) Citrate <=> cis-Aconitate. Citrate <=> cis-Aconitate + H2O (R01325, EC 4.2.1.3). Catalysed by aconitate hydratase: acnA (MFUM_1227).
(3) cis-Aconitate <=> Isocitrate. Isocitrate <=> cis-Aconitate + H2O (R01900, EC 4.2.1.3). Catalysed by aconitate hydratase: acnA.
(4) Isocitrate => Glyoxylate. Isocitrate <=> Succinate + Glyoxylate (R00479, EC 4.1.3.1). Catalysed by isocitrate/methylisocitrate lyase: aceA (MFUM_1085).
(5) Acetyl-CoA + Glyoxylate <=> (S)-Malate. (S)-Malate + CoA <=> Acetyl-CoA + H2O + Glyoxylate (R00472, EC 2.3.3.9). Catalysed by malate synthase: MFUM_1086.
(6) (S)-Malate <=> Oxaloacetate. (S)-Malate + NAD+ <=> Oxaloacetate + NADH + H+ (R00342, EC 1.1.1.37). Catalysed by malate dehydrogenase: mdh (MFUM_1646).

## Photorespiration (module M00532, partly present)
(1) D-Ribulose 1,5-bisphosphate => 2-Phosphoglycolate + 3-Phospho-D-glycerate. D-Ribulose 1,5-bisphosphate + Oxygen <=> 3-Phospho-D-glycerate + 2-Phosphoglycolate (R03140, EC 4.1.1.39). Catalysed by ribulose-bisphosphate carboxylase large chain: cbbL (MFUM_1496); ribulose-bisphosphate carboxylase small chain: cbxSC (MFUM_1495).
(2) 2-Phosphoglycolate => Glycolate. 2-Phosphoglycolate + H2O <=> Glycolate + Orthophosphate (R01334, EC 3.1.3.18). Catalysed by phosphoglycolate phosphatase: gph (MFUM_0878), MFUM_0861.
(3) Glycolate + Oxygen <=> Glyoxylate + Hydrogen peroxide (R00475, EC 1.1.3.15). Catalysed by glycolate dehydrogenase FAD-linked subunit: glcD (MFUM_0613), glcD (MFUM_1089), glcD (MFUM_1611); glycolate dehydrogenase FAD-binding subunit: glcE (MFUM_1090); glycolate dehydrogenase iron-sulfur subunit: glcF (MFUM_1091), MFUM_1612.
(4) Hydrogen peroxide => Oxygen. Reaction R00009. No gene is listed for this step.
(5) From the product of step 3: Glyoxylate + L-Glutamate => 2-Oxoglutarate + Glycine. Glycine + 2-Oxoglutarate <=> Glyoxylate + L-Glutamate (R00372, EC 2.6.1.44). Catalysed by alanine-glyoxylate transaminase / serine-glyoxylate transaminase / serine-pyruvate transaminase: pucG (MFUM_1578).
  Alternative to step 5: Glyoxylate => Glycine. L-Alanine + Glyoxylate <=> Pyruvate + Glycine (R00369, EC 2.6.1.44). Catalysed by alanine-glyoxylate transaminase / serine-glyoxylate transaminase / serine-pyruvate transaminase: pucG.
(6) Glycine => L-Serine. 5,10-Methylenetetrahydrofolate + Glycine + H2O <=> Tetrahydrofolate + L-Serine (R00945, EC 2.1.2.1). Catalysed by glycine hydroxymethyltransferase: glyA (MFUM_0824).
(7) L-Serine + Glyoxylate <=> Hydroxypyruvate + Glycine (R00588, EC 2.6.1.45). Catalysed by alanine-glyoxylate transaminase / serine-glyoxylate transaminase / serine-pyruvate transaminase: pucG.
(8) Hydroxypyruvate => D-Glycerate. Reaction R01388 or R01392. No gene is listed for this step.
(9) D-Glycerate => 3-Phospho-D-glycerate. Reaction R01514. No gene is listed for this step.
(10) From the product of step 7: Glycine => Ammonia. Glycine + Tetrahydrofolate + NAD+ <=> 5,10-Methylenetetrahydrofolate + Ammonia + CO2 + NADH + H+ (R01221, EC 1.4.1.27). Catalysed by glycine cleavage system P protein (glycine dehydrogenase): gcvP (MFUM_0196); dihydrolipoyl dehydrogenase: lpd (MFUM_0078), lpd (MFUM_1192), lpd (MFUM_1417); glycine cleavage system T protein (aminomethyltransferase): gcvT (MFUM_0198); glycine cleavage system H protein: gcvH (MFUM_0197).

## Further reactions
  Formate <=> CO2. Formate + NAD+ <=> H+ + CO2 + NADH (R00519, EC 1.17.1.9). Catalysed by formate dehydrogenase: MFUM_1567; formate dehydrogenase major subunit: MFUM_1457; formate dehydrogenase iron-sulfur subunit: MFUM_1458; formate dehydrogenase subunit delta: fdsD (MFUM_1456); formate dehydrogenase subunit gamma: MFUM_1459.
  Glycolate => Glyoxylate. Glycolate + Acceptor <=> Glyoxylate + Reduced acceptor (R00476, EC 1.1.99.14). Catalysed by glycolate dehydrogenase FAD-linked subunit: glcD; glycolate dehydrogenase FAD-binding subunit: glcE; glycolate dehydrogenase iron-sulfur subunit: glcF, MFUM_1612.
  L-Glutamate => L-Glutamine. ATP + L-Glutamate + Ammonia <=> ADP + Orthophosphate + L-Glutamine (R00253, EC 6.3.1.2). Catalysed by glutamine synthetase: glnA (MFUM_1420).
  L-Glutamine + 2-Oxoglutarate => L-Glutamate. 2 L-Glutamate + 2 Oxidized ferredoxin <=> L-Glutamine + 2-Oxoglutarate + 2 Reduced ferredoxin + 2 H+ (R00021, EC 1.4.7.1). Catalysed by glutamate synthase (ferredoxin): gltB (MFUM_2397).
  Acetate => Acetyl-CoA. ATP + Acetate + CoA <=> AMP + Diphosphate + Acetyl-CoA (R00235, EC 6.2.1.1). Catalysed by acetyl-CoA synthetase: acsA (MFUM_2288).

## Compounds on the reference map, across all species
Oxygen; CO2; Ammonia; Pyruvate; Acetyl-CoA; L-Glutamate; 2-Oxoglutarate; Hydrogen peroxide; Acetate; Oxaloacetate; Glycine; Succinate; Glyoxylate; Formate; L-Glutamine; L-Serine; Succinyl-CoA; Propanoyl-CoA; Glycerone phosphate; Butanoyl-CoA; (S)-Malate; Citrate; Glycolate; Hydroxypyruvate; 3-Phospho-D-glycerate; Oxalate; D-Glycerate; Glycolaldehyde; Isocitrate; Oxalyl-CoA; Acetoacetyl-CoA; cis-Aconitate; meso-Tartaric acid; 2-Phospho-D-glycerate; (S)-Methylmalonyl-CoA; Formyl-CoA; Crotonoyl-CoA; Pentanoyl-CoA; (R,R)-Tartaric acid; Dihydroxyfumarate; 2-Phosphoglycolate; 4-Hydroxy-2-oxoglutarate; 2-Hydroxy-3-oxopropanoate; D-Ribulose 1,5-bisphosphate; (R)-Methylmalonyl-CoA; Ethylene glycol; Mesaconate; 3-Ethylmalate; 3-Oxalomalate; 3-Propylmalate; Formyl phosphate; 2-Hydroxy-3-oxoadipate; 2-Hydroxy-3-oxosuccinate; trans-2,3-Epoxysuccinate; (R)-3-Hydroxybutanoyl-CoA; L-threo-3-Methylaspartate; L-Malyl-CoA; L-erythro-3-Methylmalyl-CoA; 2-Methylfumaryl-CoA; N-Formylderivatives; (2S)-Ethylmalonyl-CoA; (2S)-Methylsuccinyl-CoA; (2R)-Ethylmalonyl-CoA; D-Ribulose 1-phosphate

## Modules complete in this genome
  Glyoxylate cycle (M00012)
  Glycine cleavage system (M00621)

## Related pathways
  Glycolysis / Gluconeogenesis; Citrate cycle (TCA cycle); Pentose phosphate pathway; Ascorbate and aldarate metabolism; Fatty acid degradation; Purine metabolism; Alanine, aspartate and glutamate metabolism; Glycine, serine and threonine metabolism; Pyruvate metabolism; Carbon fixation by Calvin cycle; Vitamin B6 metabolism; Nitrogen metabolism
